Biotin metabolism - Brevundimonas nasdae
KEGG pathway bnd00780
Organism: Brevundimonas nasdae (Prokaryotes > Bacteria > Alphaproteobacteria > Brevundimonas)
Genes are placed on KEGG's reference pathway by orthology. The organism may not use every step.
Class: Metabolism > Metabolism of cofactors and vitamins

## Pimeloyl-ACP biosynthesis, BioC-BioH pathway, malonyl-ACP => pimeloyl-ACP (module M00572, partly present)
Step 1: Malonyl-[acyl-carrier protein] => Malonyl-[acp] methyl ester. Reaction R09543. No gene is listed for this step.
Step 2: Malonyl-[acp] methyl ester => 3-Ketoglutaryl-[acp] methyl ester. Malonyl-[acp] methyl ester + Malonyl-[acyl-carrier protein] <=> 3-Ketoglutaryl-[acp] methyl ester + CO2 + Acyl-carrier protein (R10115, EC 2.3.1.179, 2.3.1.41). Catalysed by 3-oxoacyl-[acyl-carrier-protein] synthase I: fabB (KWG56_15430); 3-oxoacyl-[acyl-carrier-protein] synthase II: fabF (KWG56_03775).
Step 3: 3-Ketoglutaryl-[acp] methyl ester => 3-Hydroxyglutaryl-[acp] methyl ester. 3-Ketoglutaryl-[acp] methyl ester + NADPH + H+ <=> 3-Hydroxyglutaryl-[acp] methyl ester + NADP+ (R10116, EC 1.1.1.100). Catalysed by 3-oxoacyl-[acyl-carrier protein] reductase: fabG (KWG56_03765), KWG56_09905, KWG56_10935, KWG56_15285, KWG56_16510.
Step 4: 3-Hydroxyglutaryl-[acp] methyl ester => Enoylglutaryl-[acp] methyl ester. 3-Hydroxyglutaryl-[acp] methyl ester <=> Enoylglutaryl-[acp] methyl ester + H2O (R10117, EC 4.2.1.59). Catalysed by 3-hydroxyacyl-[acyl-carrier-protein] dehydratase: fabZ (KWG56_04790).
Step 5: Enoylglutaryl-[acp] methyl ester => Glutaryl-[acp] methyl ester. Enoylglutaryl-[acp] methyl ester + NADPH + H+ <=> Glutaryl-[acp] methyl ester + NADP+ (R10118, EC 1.3.1.10). Catalysed by enoyl-[acyl-carrier protein] reductase I: KWG56_17080.
Step 6: Glutaryl-[acp] methyl ester => 3-Ketopimeloyl-[acp] methyl ester. Glutaryl-[acp] methyl ester + Malonyl-[acyl-carrier protein] <=> 3-Ketopimeloyl-[acp] methyl ester + CO2 + Acyl-carrier protein (R10119, EC 2.3.1.179, 2.3.1.41). Catalysed by 3-oxoacyl-[acyl-carrier-protein] synthase I: fabB; 3-oxoacyl-[acyl-carrier-protein] synthase II: fabF.
Step 7: 3-Ketopimeloyl-[acp] methyl ester => 3-Hydroxypimeloyl-[acp] methyl ester. 3-Ketopimeloyl-[acp] methyl ester + NADPH + H+ <=> 3-Hydroxypimeloyl-[acp] methyl ester + NADP+ (R10120, EC 1.1.1.100). Catalysed by 3-oxoacyl-[acyl-carrier protein] reductase: fabG, KWG56_09905, KWG56_10935, KWG56_15285, KWG56_16510.
Step 8: 3-Hydroxypimeloyl-[acp] methyl ester => Enoylpimeloyl-[acp] methyl ester. 3-Hydroxypimeloyl-[acp] methyl ester <=> Enoylpimeloyl-[acp] methyl ester + H2O (R10121, EC 4.2.1.59). Catalysed by 3-hydroxyacyl-[acyl-carrier-protein] dehydratase: fabZ.
Step 9: Enoylpimeloyl-[acp] methyl ester => Pimeloyl-[acyl-carrier protein] methyl ester. Enoylpimeloyl-[acp] methyl ester + NADPH + H+ <=> Pimeloyl-[acyl-carrier protein] methyl ester + NADP+ (R10122, EC 1.3.1.10). Catalysed by enoyl-[acyl-carrier protein] reductase I: KWG56_17080.
Step 10: Pimeloyl-[acyl-carrier protein] methyl ester => Pimeloyl-[acyl-carrier protein]. Reaction R09725. No gene is listed for this step.

## Further reactions
- Dethiobiotin => Biotin. Dethiobiotin + Sulfur donor + 2 S-Adenosyl-L-methionine + 2 e- + 2 H+ <=> Biotin + 2 L-Methionine + 2 5'-Deoxyadenosine (R01078, EC 2.8.1.6). Catalysed by biotin synthase: bioB (KWG56_00055).
- Biotin => Biotinyl-5'-AMP. ATP + Biotin <=> Diphosphate + Biotinyl-5'-AMP (R01074, EC 6.3.4.15). Catalysed by BirA family transcriptional regulator, biotin operon repressor / biotin---[acetyl-CoA-carboxylase] ligase: KWG56_04675.
- Biotinyl-5'-AMP => Holo-[carboxylase]. Biotinyl-5'-AMP + Apo-[carboxylase] <=> AMP + Holo-[carboxylase] (R05145, EC 6.3.4.15). Catalysed by BirA family transcriptional regulator, biotin operon repressor / biotin---[acetyl-CoA-carboxylase] ligase: KWG56_04675.
